# Teichoic acid biosynthesis - Mammaliicoccus fleurettii
KEGG pathway sff00552
Organism: Mammaliicoccus fleurettii (Prokaryotes > Bacteria > Bacilli > Mammaliicoccus)
The steps and any description are KEGG's general ones. This genome's genes are matched to them by orthology.
Class: Metabolism > Glycan biosynthesis and metabolism

[Reactions]
di-trans,poly-cis-Undecaprenyl diphosphate => di-trans,poly-cis-Undecaprenyl phosphate. di-trans,poly-cis-Undecaprenyl diphosphate + H2O <=> di-trans,poly-cis-Undecaprenyl phosphate + Orthophosphate (R05627, EC 3.6.1.27). Catalysed by undecaprenyl-diphosphatase: FOB90_09645.
UDP-N-acetyl-D-glucosamine + di-trans,poly-cis-Undecaprenyl phosphate => beta-GlcNAc-P-undecaprenol. UDP-N-acetyl-D-glucosamine + di-trans,poly-cis-Undecaprenyl phosphate <=> UDP + beta-GlcNAc-P-undecaprenol (R12808). Catalysed by lipoteichoic acid polyisoprenyl-phosphate beta-N-acetylglucosaminyltransferase: FOB90_09735.
beta-GlcNAc-P-undecaprenol + Polyglycerolphosphate lipoteichoic acid => (DAG)1 (Glc)2 (GlcNAc)1 (Gro)2 (*)1 (P)2. n beta-GlcNAc-P-undecaprenol + Polyglycerolphosphate lipoteichoic acid <=> n di-trans,poly-cis-Undecaprenyl phosphate + G13185 (R12811). Catalysed by lipoteichoic acid glycosylation protein: FOB90_11915, FOB90_11920.
D-Alanine + (DAG)1 (Glc)2 (GlcNAc)1 (Gro)2 (*)1 (P)2 => (Ala)1 (DAG)1 (Glc)2 (GlcNAc)1 (Gro)2 (*)1 (P)2. ATP + D-Alanine + G13185 <=> AMP + Diphosphate + G13186 (R12812, EC 6.1.1.13). Catalysed by D-alanine--poly(phosphoribitol) ligase subunit 1: dltA (FOB90_10830); membrane protein involved in D-alanine export: dltB (FOB90_10825); D-alanine transfer protein: dltD (FOB90_10815); D-alanine--poly(phosphoribitol) ligase subunit 2: dltC (FOB90_10820).
D-Alanine + (DAG)1 (Gal)2 (Glc)1 (Gro)2 (*)1 (P)2 => (Ala)1 (DAG)1 (Gal)2 (Glc)1 (Gro)2 (*)1 (P)2. ATP + D-Alanine + G13192 <=> AMP + Diphosphate + G13193 (R12904, EC 6.1.1.13). Catalysed by D-alanine--poly(phosphoribitol) ligase subunit 1: dltA; membrane protein involved in D-alanine export: dltB; D-alanine transfer protein: dltD; D-alanine--poly(phosphoribitol) ligase subunit 2: dltC.
UDP-N-acetyl-D-glucosamine + di-trans,poly-cis-Undecaprenyl phosphate => N-Acetyl-alpha-D-glucosaminyl-diphospho-ditrans,octacis-undecaprenol. UDP-N-acetyl-D-glucosamine + di-trans,poly-cis-Undecaprenyl phosphate <=> N-Acetyl-alpha-D-glucosaminyl-diphospho-ditrans,octacis-undecaprenol + UMP (R12859, EC 2.7.8.33). Catalysed by UDP-GlcNAc:undecaprenyl-phosphate/decaprenyl-phosphate GlcNAc-1-phosphate transferase: FOB90_10000.
N-Acetyl-alpha-D-glucosaminyl-diphospho-ditrans,octacis-undecaprenol + UDP-N-acetyl-D-mannosamine => N-Acetyl-beta-D-mannosaminyl-(1->4)-N-acetyl-alpha-D-glucosaminyl-diphospho-ditrans,octacis-undecaprenol. UDP-N-acetyl-D-mannosamine + N-Acetyl-alpha-D-glucosaminyl-diphospho-ditrans,octacis-undecaprenol <=> N-Acetyl-beta-D-mannosaminyl-(1->4)-N-acetyl-alpha-D-glucosaminyl-diphospho-ditrans,octacis-undecaprenol + UDP (R06129, EC 2.4.1.187). Catalysed by N-acetylglucosaminyldiphosphoundecaprenol N-acetyl-beta-D-mannosaminyltransferase: FOB90_09350.
N-Acetyl-beta-D-mannosaminyl-(1->4)-N-acetyl-alpha-D-glucosaminyl-diphospho-ditrans,octacis-undecaprenol + CDP-glycerol => 4-O-[(2R)-1-Glycerophospho]-N-acetyl-beta-D-mannosaminyl-(1->4)-N-acetyl-alpha-D-glucosaminyl-diphospho-ditrans,octacis-undecaprenol. CDP-glycerol + N-Acetyl-beta-D-mannosaminyl-(1->4)-N-acetyl-alpha-D-glucosaminyl-diphospho-ditrans,octacis-undecaprenol <=> CMP + 4-O-[(2R)-1-Glycerophospho]-N-acetyl-beta-D-mannosaminyl-(1->4)-N-acetyl-alpha-D-glucosaminyl-diphospho-ditrans,octacis-undecaprenol (R12860, EC 2.7.8.44). Catalysed by teichoic acid glycerol-phosphate primase: FOB90_09365.
CDP-glycerol + 4-O-[(2R)-1-Glycerophospho]-N-acetyl-beta-D-mannosaminyl-(1->4)-N-acetyl-alpha-D-glucosaminyl-diphospho-ditrans,octacis-undecaprenol => PolyGroP-WTA. n CDP-glycerol + 4-O-[(2R)-1-Glycerophospho]-N-acetyl-beta-D-mannosaminyl-(1->4)-N-acetyl-alpha-D-glucosaminyl-diphospho-ditrans,octacis-undecaprenol <=> n CMP + PolyGroP-WTA (R12861, EC 2.7.8.12). Catalysed by CDP-glycerol glycerophosphotransferase: FOB90_06100, FOB90_09705.
PolyGroP-WTA + UDP-D-glucose => alpha-Glycosylated WTA. n UDP-D-glucose + PolyGroP-WTA <=> n UDP + alpha-Glycosylated WTA (R12862, EC 2.4.1.52). Catalysed by poly(glycerol-phosphate) alpha-glucosyltransferase: FOB90_11085.
D-Alanine + alpha-Glycosylated WTA => (Ala)1 (Glc)1 (GlcNAc)1 (Gro)2 (ManNAc)1 (*)1 (P)2 (PP-Und)1. ATP + D-Alanine + alpha-Glycosylated WTA <=> AMP + Diphosphate + G13180 (R12863, EC 6.1.1.13). Catalysed by D-alanine--poly(phosphoribitol) ligase subunit 1: dltA; membrane protein involved in D-alanine export: dltB; D-alanine transfer protein: dltD; D-alanine--poly(phosphoribitol) ligase subunit 2: dltC.
CDP-ribitol + Und-PP-GlcNAc-ManNAc-GroP-RboP => PolyRboP-WTA. n CDP-ribitol + Und-PP-GlcNAc-ManNAc-GroP-RboP <=> n CMP + PolyRboP-WTA (R12865, EC 2.7.8.47). Catalysed by CDP-ribitol ribitolphosphotransferase / teichoic acid ribitol-phosphate polymerase: FOB90_06000.
D-Alanine + beta-Glycosylated WTA => (Ala)1 (Glc)1 (GlcNAc)1 (Gro)1 (ManNAc)1 (Rib-ol)2 (*)1 (P)3 (PP-Und)1. ATP + D-Alanine + beta-Glycosylated WTA <=> AMP + Diphosphate + G13171 (R12867, EC 6.1.1.13). Catalysed by D-alanine--poly(phosphoribitol) ligase subunit 1: dltA; membrane protein involved in D-alanine export: dltB; D-alanine transfer protein: dltD; D-alanine--poly(phosphoribitol) ligase subunit 2: dltC.
(GlcNAc)1 (Gro)2 (ManNAc)1 (P)2 (PP-Und)1 + CDP-ribitol => (GlcNAc)1 (Gro)2 (ManNAc)1 (Rib-ol)1 (*)1 (P)3 (PP-Und)1. n CDP-ribitol + G13172 <=> n CMP + G13173 (R12869, EC 2.7.8.14). Catalysed by CDP-ribitol ribitolphosphotransferase / teichoic acid ribitol-phosphate polymerase: FOB90_06000.
(GlcNAc)1 (Gro)2 (ManNAc)1 (Rib-ol)1 (*)1 (P)3 (PP-Und)1 + UDP-N-acetyl-D-glucosamine => alpha-O-GlcNAcylated WTA. n UDP-N-acetyl-D-glucosamine + G13173 <=> n UDP + alpha-O-GlcNAcylated WTA (R12870, EC 2.4.1.70). Catalysed by poly(ribitol-phosphate) alpha-N-acetylglucosaminyltransferase: FOB90_06365.
D-Alanine + alpha-O-GlcNAcylated WTA => (Ala)1 (GlcNAc)2 (Gro)2 (ManNAc)1 (Rib-ol)1 (*)1 (P)3 (PP-Und)1. ATP + D-Alanine + alpha-O-GlcNAcylated WTA <=> AMP + Diphosphate + G13175 (R12871, EC 6.1.1.13). Catalysed by D-alanine--poly(phosphoribitol) ligase subunit 1: dltA; membrane protein involved in D-alanine export: dltB; D-alanine transfer protein: dltD; D-alanine--poly(phosphoribitol) ligase subunit 2: dltC.
D-Alanine + beta-O-GlcNAcylated WTA => (Ala)1 (GlcNAc)2 (Gro)2 (ManNAc)1 (Rib-ol)1 (*)1 (P)3 (PP-Und)1. ATP + D-Alanine + beta-O-GlcNAcylated WTA <=> AMP + Diphosphate + G13177 (R12873, EC 6.1.1.13). Catalysed by D-alanine--poly(phosphoribitol) ligase subunit 1: dltA; membrane protein involved in D-alanine export: dltB; D-alanine transfer protein: dltD; D-alanine--poly(phosphoribitol) ligase subunit 2: dltC.
D-Alanine + (GlcNAc)2 (Gro)2 (ManNAc)1 (Rib-ol)1 (*)1 (P)3 (PP-Und)1 => (Ala)1 (GlcNAc)2 (Gro)2 (ManNAc)1 (Rib-ol)1 (*)1 (P)3 (PP-Und)1. ATP + D-Alanine + G13178 <=> AMP + Diphosphate + G13179 (R12875, EC 6.1.1.13). Catalysed by D-alanine--poly(phosphoribitol) ligase subunit 1: dltA; membrane protein involved in D-alanine export: dltB; D-alanine transfer protein: dltD; D-alanine--poly(phosphoribitol) ligase subunit 2: dltC.
UDP-D-glucose + 1,2-Diacyl-sn-glycerol => beta-Glc-DAG. UDP-D-glucose + 1,2-Diacyl-sn-glycerol <=> UDP + beta-Glc-DAG (R12898, EC 2.4.1.315). Catalysed by processive 1,2-diacylglycerol beta-glucosyltransferase: FOB90_10770.
UDP-D-glucose + beta-Glc-DAG => Glc2-DAG. UDP-D-glucose + beta-Glc-DAG <=> UDP + Glc2-DAG (R12899, EC 2.4.1.315). Catalysed by processive 1,2-diacylglycerol beta-glucosyltransferase: FOB90_10770.
Phosphatidylglycerol + Glc2-DAG => GroP-Glc2DAG. Phosphatidylglycerol + Glc2-DAG <=> 1,2-Diacyl-sn-glycerol + GroP-Glc2DAG (R12900, EC 2.7.8.20). Catalysed by lipoteichoic acid synthase: ltaS (FOB90_09795).
Phosphatidylglycerol + GroP-Glc2DAG => Polyglycerolphosphate lipoteichoic acid. n Phosphatidylglycerol + GroP-Glc2DAG <=> n 1,2-Diacyl-sn-glycerol + Polyglycerolphosphate lipoteichoic acid (R12901). Catalysed by lipoteichoic acid synthase: ltaS.
Phosphatidylglycerol + GroP-Gal-Glc-DAG => Polyglycerolphosphate lipoteichoic acid. n Phosphatidylglycerol + GroP-Gal-Glc-DAG <=> n 1,2-Diacyl-sn-glycerol + Polyglycerolphosphate lipoteichoic acid (R12813). Catalysed by lipoteichoic acid synthase: ltaS.

[Other genes on the map]
FOB90_00620: LytR family transcriptional regulator [K01005; EC 2.7.8.-]
FOB90_05090: LytR family transcriptional regulator [K01005; EC 2.7.8.-]
FOB90_10980: LytR family transcriptional regulator [K01005; EC 2.7.8.-]
